Organism: Citrobacter telavivensis. Proteins placed by automatic annotation (unreviewed entries).

Sub-pathway: protein N(6)-(lipoyl)lysine from lipoate
Step 1 of 2: lipoate--protein ligase (EC 6.3.1.20). Genes: lplA (GBB84_04370, A0A6L5E3R7)
  L-lysyl-[lipoyl-carrier protein] + (R)-lipoate + ATP = N(6)-[(R)-lipoyl]-L-lysyl-[lipoyl-carrier protein] + AMP + diphosphate + H(+) [RHEA:49288]

Pathway: protein lipoylation via exogenous pathway (protein modification) in Citrobacter telavivensis.
